Cell wall organisation > pectin > rhamnogalacturonan I > modification and degradation > alpha-L-arabinofuranosidase activities > bifunctional alpha-L-arabinofuranosidase and beta-D-xylosidase (BXL)
Ananas comosus, MapMan bin assignment (PLAZA 5.0)

Identifier: 21.3.2.2.4.2
Parent bin: Cell wall organisation > pectin > rhamnogalacturonan I > modification and degradation > alpha-L-arabinofuranosidase activities

Genes assigned to this bin (9):
- Aco000692
- Aco000693
- Aco007375
- Aco013662
- Aco021989
- Aco023518
- LOC109706290 (beta-xylosidase/alpha-L-arabinofuranosidase 2-like)
- LOC109711431 (probable beta-D-xylosidase 7)
- LOC109715338 (probable beta-D-xylosidase 6)
